L-isoleucine biosynthesis in Aeromonas hydrophila subsp. hydrophila ATCC 7966

Class: Amino-acid biosynthesis. Proteins placed by automatic annotation (unreviewed entries).

Sub-pathway: 2-oxobutanoate from L-threonine
Step 1 of 1: threonine ammonia-lyase (EC 4.3.1.19). Genes: ilvA (AHA_4201, A0KQS3)
  L-threonine = 2-oxobutanoate + NH4(+) [RHEA:22108]

Sub-pathway: L-isoleucine from 2-oxobutanoate
Step 1 of 4: acetolactate synthase (EC 2.2.1.6). Genes: ilvB-1 (AHA_0887, A0KGN4), ilvN (AHA_0889, A0KGN6), ilvB-2 (AHA_4204, A0KQS6)
  2 pyruvate + H(+) = (2S)-2-acetolactate + CO2 [RHEA:25249]
Step 4 of 4: branched-chain-amino-acid transaminase (EC 2.6.1.42). Genes: ilvE (AHA_4203, A0KQS5)
  L-isoleucine + 2-oxoglutarate = (S)-3-methyl-2-oxopentanoate + L-glutamate [RHEA:24801]
  L-valine + 2-oxoglutarate = 3-methyl-2-oxobutanoate + L-glutamate [RHEA:24813]
  L-leucine + 2-oxoglutarate = 4-methyl-2-oxopentanoate + L-glutamate [RHEA:18321]
